Fatty acid biosynthesis in Candidatus Defluviicoccus seviourii

Class: Lipid metabolism. Proteins placed by automatic annotation (unreviewed entries).

Member: enoyl-[acyl-carrier-protein] reductase (NADH) (EC 1.3.1.9). Genes: fabI (DF3PA_280004, A0A564WDZ6), fabI (DF3PA_280018, A0A564WEM6)
  a 2,3-saturated acyl-[ACP] + NAD(+) = a (2E)-enoyl-[ACP] + NADH + H(+) [RHEA:10240]
Member: beta-ketoacyl-[acyl-carrier-protein] synthase III (EC 2.3.1.180). Genes: fabH (DF3PA_20208, A0A564WEB0)
  malonyl-[ACP] + acetyl-CoA + H(+) = 3-oxobutanoyl-[ACP] + CO2 + CoA [RHEA:12080]
Member: 3-oxoacyl-[acyl-carrier-protein] reductase (EC 1.1.1.100). Genes: fabG (DF3PA_150019, A0A564WBA3)
  a (3R)-hydroxyacyl-[ACP] + NADP(+) = a 3-oxoacyl-[ACP] + NADPH + H(+) [RHEA:17397]
Member: beta-ketoacyl-[acyl-carrier-protein] synthase I (EC 2.3.1.41); beta-ketoacyl-[acyl-carrier-protein] synthase II (EC 2.3.1.179). Genes: fabF (DF3PA_150017, A0A564WB66)
  a fatty acyl-[ACP] + malonyl-[ACP] + H(+) = a 3-oxoacyl-[ACP] + holo-[ACP] + CO2 [RHEA:22836]
  (9Z)-hexadecenoyl-[ACP] + malonyl-[ACP] + H(+) = 3-oxo-(11Z)-octadecenoyl-[ACP] + holo-[ACP] + CO2 [RHEA:55040]
Other members. Genes: acpP (DF3PA_150018, A0A564WBU0)
